Organism: Theobroma umbraticum. Proteins placed by automatic annotation (unreviewed entries).

Sub-pathway: lanosterol from farnesyl diphosphate
Step 1 of 3: squalene synthase (EC 2.5.1.21). Genes: LOC110417490 (A0A6J1AFD8)
  2 (2E,6E)-farnesyl diphosphate + NADH + H(+) = squalene + 2 diphosphate + NAD(+) [RHEA:32299]
  2 (2E,6E)-farnesyl diphosphate + NADPH + H(+) = squalene + 2 diphosphate + NADP(+) [RHEA:32295]
Step 2 of 3: squalene monooxygenase (EC 1.14.14.17). Genes: LOC110409227 (A0A6J0ZIZ7), LOC110417372 (A0A6J1AFF0), LOC110428611 (A0A6J1BL09), LOC110428637 (A0A6J1BL52)
  squalene + reduced [NADPH--hemoprotein reductase] + O2 = (S)-2,3-epoxysqualene + oxidized [NADPH--hemoprotein reductase] + H2O + H(+) [RHEA:25282]

Pathway: lanosterol biosynthesis (terpene metabolism) in Theobroma umbraticum.
